Lipopolysaccharide biosynthesis in Veillonella sp 3 1 44
Subsystem of AGORA2 Veillonella sp 3 1 44, a genome-scale metabolic model of Veillonella sp 3 1 44, version 2.01. It holds 30 reactions and 17 genes.

1. 3-deoxy-D-manno-octulosonic-acid 8-phosphate synthease, reversible, EC 2.5.1.55
   D-Arabinose 5-phosphate + H2O + Phosphoenolpyruvate <=> 3-Deoxy-D-manno-octulosonate 8-phosphate + phosphate  (cytosol)
   Genes: 457416.3.peg.1798

2. 3-deoxy-manno-octulosonate-8-phosphatase, EC 3.1.3.45
   H2O + 3-Deoxy-D-manno-octulosonate 8-phosphate => 3-Deoxy-D-manno-2-octulosonate + phosphate  (cytosol)
   Genes: 457416.3.peg.1796

3. 3-deoxy-manno-octulosonate cytidylyltransferase, EC 2.7.7.38
   CTP + 3-Deoxy-D-manno-2-octulosonate => CMP-3-deoxy-D-manno-octulosonate + Diphosphate  (cytosol)
   Genes: 457416.3.peg.1799

4. 3-deoxy-D-manno-octulosonic acid transferase, EC 2.4.99.13
   CMP-3-deoxy-D-manno-octulosonate + KDO-lipid IV(A) <=> CMP + H+ + KDO(2)-lipid IV(A)  (cytosol)
   Genes: 457416.3.peg.1801

5. Endotoxin Synthesis (lauroyl transferase), EC 2.3.1.-
   Dodecanoyl-ACP (n-C12:0ACP) + KDO(2)-lipid IV(A) => acyl carrier protein + KDO(2)-lipid IV(A) with laurate  (cytosol)
   Genes: 457416.3.peg.1795 or 457416.3.peg.1808

6. Endotoxin Synthesis (myristoyl transferase), EC 2.3.1.-
   KDO(2)-lipid IV(A) with laurate + Myristoyl-ACP (n-C14:0ACP) => acyl carrier protein + KDO(2)-lipid (A)  (cytosol)

7. heptosyltransferase I (LPS core synthesis), EC 2.4.1.-
   ADP-L-glycero-D-manno-heptose + KDO(2)-lipid (A) => ADP + H+ + heptosyl-kdo2-lipidA  (cytosol)
   Genes: 457416.3.peg.152

8. heptosyltransferase II (LPS core synthesis), EC 2.4.1.-
   ADP-L-glycero-D-manno-heptose + heptosyl-kdo2-lipidA => ADP + H+ + heptosyl-heptosyl-kdo2-lipidA  (cytosol)
   Genes: 457416.3.peg.153 or 457416.3.peg.1660

9. LPS heptose kinase I (LPS core synthesis), EC 2.7.1.166
   ATP + heptosyl-heptosyl-kdo2-lipidA => ADP + H+ + phospho-heptosyl-heptosyl-kdo2-lipidA  (cytosol)

10. heptosyltransferase III (LPS core synthesis), EC 2.4.1.-
   ADP-L-glycero-D-manno-heptose + phospho-heptosyl-heptosyl-kdo2-lipidA => ADP + H+ + heptosyl-phospho-heptosyl-heptosyl-kdo2-lipidA  (cytosol)

11. LPS heptose kinase II (LPS core synthesis), EC 2.7.1.167
   ATP + heptosyl-phospho-heptosyl-heptosyl-kdo2-lipidA => ADP + H+ + phospho-heptosyl-phospho-heptosyl-heptosyl-kdo2-lipidA  (cytosol)

12. 3-deoxy-D-manno-octulosonic acid transferase III (LPS core biosynthesis), EC 2.4.99.12
   CMP-3-deoxy-D-manno-octulosonate + phospho-heptosyl-phospho-heptosyl-heptosyl-kdo2-lipidA => CMP + H+ + kdo-phospho-heptosyl-phospho-heptosyl-heptosyl-kdo2-lipidA  (cytosol)

13. rhamnosyltransferase I (LPS core biosynthesis), EC 2.4.1.-
   dTDP-L-rhamnose + kdo-phospho-heptosyl-phospho-heptosyl-heptosyl-kdo2-lipidA => dTDP + H+ + inner core oligosaccharide lipid A (E coli)  (cytosol)

14. glucosyltransferase I (LPS core synthesis), EC 2.4.1.-
   inner core oligosaccharide lipid A (E coli) + UDPglucose => glucosyl-inner core oligosaccharide lipid A + H+ + UDP  (cytosol)

15. galactosyltransferase I (LPS core synthesis), EC 2.4.1.-
   glucosyl-inner core oligosaccharide lipid A + UDPglucose => galactosyl-glucosyl-inner core oligosaccharide lipid A + H+ + UDP  (cytosol)

16. glucosyltransferase II (LPS core synthesis), EC 2.4.1.-
   galactosyl-glucosyl-inner core oligosaccharide lipid A + UDPglucose => glucosyl-galactosyl-glucosyl-inner core oligosaccharide lipid A + H+ + UDP  (cytosol)

17. glucosyltransferase III (LPS core synthesis), EC 2.4.1.-
   glucosyl-galactosyl-glucosyl-inner core oligosaccharide lipid A + UDPglucose => glucosyl-glucosyl-galactosyl-glucosyl-inner core oligosaccharide lipid A + H+ + UDP  (cytosol)

18. heptosyltransferase IV (LPS core synthesis), EC 2.4.1.56
   ADP-L-glycero-D-manno-heptose + glucosyl-glucosyl-galactosyl-glucosyl-inner core oligosaccharide lipid A => ADP + core oligosaccharide lipid A + H+  (cytosol)

19. 3-deoxy-D-manno-octulosonic acid transferase, EC 2.4.99.12
   CMP-3-deoxy-D-manno-octulosonate + 2,3,23-Tetrakis(beta-hydroxymyristoyl)-D-glucosaminyl-1,6-beta-D-glucosamine 1,4-bisphosphate => CMP + H+ + KDO-lipid IV(A)  (cytosol)
   Genes: 457416.3.peg.1801

20. sedoheptulose 7-phosphate isomerase (reversible), EC 5.3.1.-
   Sedoheptulose 7-phosphate <=> D-Glycero-D-manno-heptose 7-phosphate  (cytosol)
   Genes: 457416.3.peg.148

21. D-glycero-D-manno-heptose 7-phosphate kinase, EC 2.7.1.167, 2.7.7.70
   ATP + D-Glycero-D-manno-heptose 7-phosphate => ADP + D-Glycero-D-manno-heptose 1,7-bisphosphate + H+  (cytosol)
   Genes: 457416.3.peg.149

22. D-glycero-D-manno-heptose 1,7-bisphosphate phosphatase, EC 3.1.3.82, 3.1.3.83
   D-Glycero-D-manno-heptose 1,7-bisphosphate + H2O => D-Glycero-D-manno-heptose 1-phosphate + phosphate  (cytosol)
   Genes: 457416.3.peg.151

23. D-glycero-D-manno-hepose 1-phosphate adenyltransferase, EC 2.7.1.167, 2.7.7.70
   ATP + D-Glycero-D-manno-heptose 1-phosphate + H+ => ADP-D-glycero-D-manno-heptose + Diphosphate  (cytosol)
   Genes: 457416.3.peg.149

24. ADP-D-glycero-D-manno-heptose epimerase, EC 5.1.3.20
   ADP-D-glycero-D-manno-heptose => ADP-L-glycero-D-manno-heptose  (cytosol)
   Genes: 457416.3.peg.150

25. dTDP-4-dehydrorhamnose reductase, reversible, EC 1.1.1.133
   dTDP-4-dehydro-6-deoxy-L-mannose(2-) + H+ + NADPH <=> dTDP-L-rhamnose + NADP+  (cytosol)

26. UDP-3-O-acetylglucosamine deacetylase, EC 3.5.1.108
   H2O + UDP-3-O-(3-hydroxytetradecanoyl)-N-acetylglucosamine => Acetate + UDP-3-O-(3-hydroxytetradecanoyl)-D-glucosamine  (cytosol)
   Genes: 457416.3.peg.1807

27. UDP-3-O-(3-hydroxymyristoyl)glucosamine acyltransferase, EC 2.3.1.191
   (R)-3-Hydroxytetradecanoyl-[acyl-carrier protein] + UDP-3-O-(3-hydroxytetradecanoyl)-D-glucosamine => acyl carrier protein + H+ + UDP-2,3-bis(3-hydroxytetradecanoyl)glucosamine  (cytosol)
   Genes: 457416.3.peg.1809

28. Lipid A disaccaride synthase, EC 2.4.1.182
   2,3-Bis(3-hydroxytetradecanoyl)-beta-D-glucosaminyl 1-phosphate + UDP-2,3-bis(3-hydroxytetradecanoyl)glucosamine => H+ + Lipid A Disaccharide + UDP  (cytosol)
   Genes: 457416.3.peg.1803

29. Tetraacyldisaccharide 4kinase, EC 2.7.1.130
   ATP + Lipid A Disaccharide => ADP + H+ + 2,3,23-Tetrakis(beta-hydroxymyristoyl)-D-glucosaminyl-1,6-beta-D-glucosamine 1,4-bisphosphate  (cytosol)
   Genes: 457416.3.peg.1800

30. UDP-sugar hydrolase, EC 3.6.1.45
   H2O + UDP-2,3-bis(3-hydroxytetradecanoyl)glucosamine => 2 H+ + 2,3-Bis(3-hydroxytetradecanoyl)-beta-D-glucosaminyl 1-phosphate + UMP  (cytosol)